Organism: Formicarius rufipectus. Proteins placed by automatic annotation (unreviewed entries).

Sub-pathway: dimethylallyl diphosphate from isopentenyl diphosphate
Step 1 of 1: isopentenyl-diphosphate Delta-isomerase (EC 5.3.3.2). Genes: Idi1 (FORRUF_R07938, A0A7L0NKN1)
  isopentenyl diphosphate = dimethylallyl diphosphate [RHEA:23284]

Pathway: dimethylallyl diphosphate biosynthesis (isoprenoid biosynthesis) in Formicarius rufipectus.
